Organism: Rattus norvegicus (translated from human by orthology)

Regulation collected from pathway and interaction resources:
- Psap activates [this gene product] [HPRD, KEGG-MEDICUS, SPIKE; PMID 7613473, 16713569]
- A0A0G2JSI8 regulates transcription of [this gene product] [HTRIdb; PMID 20610535]
- Acss2 induces transcription of [this gene product] [SIGNOR; PMID 28552616]
- Etv4 induces transcription of [this gene product] [GEREDB, TRRUST, DoRothEA confidence D; PMID 9272862]
- Tfeb induces transcription of [this gene product] [SIGNOR; PMID 28552616]
- Transcription factors without a cited paper, each regulates transcription of [this gene product]: Jun [HOCOMOCO, RegNetwork, TRED, DoRothEA confidence C]
- Binding partners, no direction known: Snca [BioGRID, HINT; PMID 23266198, 21653695]

Target: Gba1
Identifier: M0R3L8